Pathway: Ubiquinone and other terpenoid-quinone biosynthesis - Polynucleobacter arcticus
KEGG pathway pard00130
Organism: Polynucleobacter arcticus (Prokaryotes > Bacteria > Betaproteobacteria > Polynucleobacter)
Projected from a reference pathway through KEGG orthologs, so not all of it need apply to this organism.
Class: Metabolism > Metabolism of cofactors and vitamins

Ubiquinone (UQ), also called coenzyme Q, and plastoquinone (PQ) are electron carriers in oxidative phosphorylation and photosynthesis, respectively. The quinoid nucleus of ubiquinone is derived from the shikimate pathway; 4-hydroxybenzoate is directly formed from chorismate in bacteria, while it can be formed from either chorismate or tyrosine in yeast. The following biosynthesis of terpenoid moiety involves reactions of prenylation, decarboxylation, and three hydroxylations alternating with three methylations. The order of these reactions are somewhat different between bacteria and yeast. Phylloquinone (vitamin K1), menaquinone (vitamin K2), and tocopherol (vitamin E) are fat-soluble vitamins. Phylloquinone is a compound present in all photosynthetic plants serving as a cofactor for photosystem I-mediated electron transport. Menaquinone is an obligatory component of the electron-transfer pathway in bacteria.

## Ubiquinone biosynthesis, prokaryotes, chorismate (+ polyprenyl-PP) => ubiquinol (module M00117, partly present)
Step 1: Chorismate <=> 4-Hydroxybenzoate. 4-Hydroxybenzoate + Pyruvate <=> Chorismate (R01302, EC 4.1.3.40). Catalysed by chorismate lyase: DN92_02490.
Step 2: 4-Hydroxybenzoate + all-trans-Polyprenyl diphosphate => 4-Hydroxy-3-polyprenylbenzoate. all-trans-Polyprenyl diphosphate + 4-Hydroxybenzoate <=> 4-Hydroxy-3-polyprenylbenzoate + Diphosphate (R05000, EC 2.5.1.39). Catalysed by 4-hydroxybenzoate polyprenyltransferase: DN92_09200.
Step 3: 4-Hydroxy-3-polyprenylbenzoate => 2-Polyprenylphenol. Reaction R04985. No gene is listed for this step.
Step 4: 2-Polyprenylphenol => 2-Polyprenyl-6-hydroxyphenol. 2-Polyprenylphenol + NADPH + H+ + Oxygen <=> 2-Polyprenyl-6-hydroxyphenol + NADP+ + H2O (R08768, EC 1.14.13.240). Catalysed by 2-polyprenylphenol 6-hydroxylase: DN92_00725.
Step 5: 2-Polyprenyl-6-hydroxyphenol => 2-Polyprenyl-6-methoxyphenol. 2-Polyprenyl-6-hydroxyphenol + S-Adenosyl-L-methionine <=> 2-Polyprenyl-6-methoxyphenol + S-Adenosyl-L-homocysteine (R08769, EC 2.1.1.222). Catalysed by 2-polyprenyl-6-hydroxyphenyl methylase / 3-demethylubiquinone-9 3-methyltransferase: DN92_08285.
Step 6: 2-Polyprenyl-6-methoxyphenol => 2-Methoxy-6-all-trans-polyprenyl-1,4-benzoquinol. 2-Polyprenyl-6-methoxyphenol + Oxygen <=> 2-Methoxy-6-all-trans-polyprenyl-1,4-benzoquinol + H2O (R12658, EC 1.14.13.-). Catalysed by 2-octaprenyl-6-methoxyphenol hydroxylase: DN92_09550.
Step 7: 2-Methoxy-6-all-trans-polyprenyl-1,4-benzoquinol => 5-Methoxy-2-methyl-3-(all-trans-polyprenyl)benzene-1,4-diol. S-Adenosyl-L-methionine + 2-Methoxy-6-all-trans-polyprenyl-1,4-benzoquinol <=> S-Adenosyl-L-homocysteine + 5-Methoxy-2-methyl-3-(all-trans-polyprenyl)benzene-1,4-diol (R09737, EC 2.1.1.201). Catalysed by demethylmenaquinone methyltransferase / 2-methoxy-6-polyprenyl-1,4-benzoquinol methylase: DN92_09670.
Step 8: 5-Methoxy-2-methyl-3-(all-trans-polyprenyl)benzene-1,4-diol => 3-Demethylubiquinol. 5-Methoxy-2-methyl-3-(all-trans-polyprenyl)benzene-1,4-diol + Reduced acceptor + Oxygen <=> 3-Demethylubiquinol + Acceptor + H2O (R12067, EC 1.14.99.60). Catalysed by 3-demethoxyubiquinol 3-hydroxylase: DN92_00810.
Step 9: 3-Demethylubiquinol => Ubiquinol. S-Adenosyl-L-methionine + 3-Demethylubiquinol <=> S-Adenosyl-L-homocysteine + Ubiquinol (R12657, EC 2.1.1.64). Catalysed by 2-polyprenyl-6-hydroxyphenyl methylase / 3-demethylubiquinone-9 3-methyltransferase: DN92_08285.

## Further reactions
  Demethylmenaquinol => Menaquinol. Demethylmenaquinol + S-Adenosyl-L-methionine <=> Menaquinol + S-Adenosyl-L-homocysteine (R09736, EC 2.1.1.163). Catalysed by demethylmenaquinone methyltransferase / 2-methoxy-6-polyprenyl-1,4-benzoquinol methylase: DN92_09670.
  Phylloquinone => Phylloquinol. Phylloquinone + NADH + H+ <=> Phylloquinol + NAD+ (R03816, EC 1.6.5.2). Catalysed by NAD(P)H dehydrogenase (quinone): DN92_06150, DN92_10145.
  Links 2-Polyprenyl-3-methyl-6-methoxy-1,4-benzoquinone and 2-Polyprenyl-3-methyl-5-hydroxy-6-methoxy-1,4-benzoquinone. 2-Polyprenyl-3-methyl-6-methoxy-1,4-benzoquinone + Reduced acceptor + Oxygen <=> 2-Polyprenyl-3-methyl-5-hydroxy-6-methoxy-1,4-benzoquinone + Acceptor + H2O (R08775, EC 1.14.13.-). Catalysed by 3-demethoxyubiquinol 3-hydroxylase: DN92_00810.
  Menaquinone => Menaquinol. Menaquinone + H+ + NADH <=> Menaquinol + NAD+ (R02964, EC 1.6.5.2). Catalysed by NAD(P)H dehydrogenase (quinone): DN92_06150, DN92_10145.
  2-Polyprenyl-6-methoxyphenol + Oxygen <=> 2-Polyprenyl-6-methoxy-1,4-benzoquinone + H2O (R08773, EC 1.14.13.-). Catalysed by 2-octaprenyl-6-methoxyphenol hydroxylase: DN92_09550.
  2-Polyprenyl-6-methoxy-1,4-benzoquinone + S-Adenosyl-L-methionine <=> 2-Polyprenyl-3-methyl-6-methoxy-1,4-benzoquinone + S-Adenosyl-L-homocysteine (R08774). Catalysed by demethylmenaquinone methyltransferase / 2-methoxy-6-polyprenyl-1,4-benzoquinol methylase: DN92_09670.
